# Tyrosine metabolism - Candidatus Blochmannia ocreatus (nom. nud.)
KEGG pathway bocr00350
Organism: Candidatus Blochmannia ocreatus (nom. nud.) (Prokaryotes > Bacteria > Enterobacteria > Blochmanniella)
Genes are placed on KEGG's reference pathway by orthology. The organism may not use every step.
Class: Metabolism > Amino acid metabolism

[Reactions]
- L-Tyrosine <=> 3-(4-Hydroxyphenyl)pyruvate. L-Tyrosine + 2-Oxoglutarate <=> 3-(4-Hydroxyphenyl)pyruvate + L-Glutamate (R00734, EC 2.6.1.1, 2.6.1.9). Catalysed by aspartate aminotransferase: M9405_02030; histidinol-phosphate aminotransferase: hisC (M9405_02245).
